A KEGG organism pathway
Organism: Anas acuta (northern pintail) (Eukaryotes > Animals > Birds > Anseriformes)
Projected from a reference pathway through KEGG orthologs, so not all of it need apply to this organism.
Only part of this genome's gene assignments is listed here.

## Reaction sequence 1 (genes listed for only part of it)
1. Propanoyl-CoA <=> Propenoyl-CoA. Electron-transferring flavoprotein + Propanoyl-CoA <=> Reduced electron-transferring flavoprotein + Propenoyl-CoA (R04432, EC 1.3.8.1). Catalysed by butyryl-CoA dehydrogenase: ACADS (137841513). Alternatively: Propanoyl-CoA + Oxygen <=> Propenoyl-CoA + Hydrogen peroxide (R12356, EC 1.3.3.6). Catalysed by acyl-CoA oxidase: ACOX1 (137841970), ACOX3 (137855561).
2. Propenoyl-CoA <=> 3-Hydroxypropionyl-CoA. 3-Hydroxypropionyl-CoA <=> Propenoyl-CoA + H2O (R03045, EC 4.2.1.17). Catalysed by enoyl-CoA hydratase: ECHS1 (137859136); enoyl-CoA hydratase / 3-hydroxyacyl-CoA dehydrogenase / 3,2-trans-enoyl-CoA isomerase: EHHADH (137861275); enoyl-CoA hydratase / long-chain 3-hydroxyacyl-CoA dehydrogenase: HADHA (137855024).
3. 3-Hydroxypropionyl-CoA => 3-Hydroxypropanoate. 3-Hydroxypropanoate + CoA <=> 3-Hydroxypropionyl-CoA + H2O (R03158, EC 3.1.2.4). Catalysed by 3-hydroxyisobutyryl-CoA hydrolase: HIBCH (137858568).
4. 3-Hydroxypropanoate <=> 3-Oxopropanoate. Reaction R01608.
5. 3-Oxopropanoate => Acetyl-CoA. 3-Oxopropanoate + CoA + NAD+ <=> Acetyl-CoA + CO2 + NADH + H+ (R00705, EC 1.2.1.18, 1.2.1.27). Catalysed by malonate-semialdehyde dehydrogenase (acetylating) / methylmalonate-semialdehyde dehydrogenase: ALDH6A1 (137857124). Alternatively: 3-Oxopropanoate + CoA + NADP+ <=> Acetyl-CoA + CO2 + NADPH + H+ (R00706, EC 1.2.1.18). Catalysed by malonate-semialdehyde dehydrogenase (acetylating) / methylmalonate-semialdehyde dehydrogenase: ALDH6A1.

## Reaction sequence 2 (genes listed for only part of it)
1. Propanoyl-CoA => (S)-Methylmalonyl-CoA. ATP + Propanoyl-CoA + HCO3- <=> ADP + Orthophosphate + (S)-Methylmalonyl-CoA (R01859, EC 6.4.1.3). Catalysed by propionyl-CoA carboxylase alpha subunit: PCCA (137854366); propionyl-CoA carboxylase beta subunit: PCCB (137861411).
2. (S)-Methylmalonyl-CoA <=> (R)-Methylmalonyl-CoA. Reaction R02765.
3. (R)-Methylmalonyl-CoA <=> Succinyl-CoA (R00833, EC 5.4.99.2). Catalysed by methylmalonyl-CoA mutase: MMUT (137854850).

## Further reactions
  Propanoyl-CoA <=> Propionyladenylate. Propionyladenylate + CoA <=> AMP + Propanoyl-CoA (R00926, EC 6.2.1.1, 6.2.1.17). Catalysed by acetyl-CoA synthetase: ACSS1 (137853412), ACSS2 (137865227); propionyl-CoA synthetase: ACSS3 (137848374).
  Propionyladenylate <=> Propanoate. ATP + Propanoate <=> Diphosphate + Propionyladenylate (R01354, EC 6.2.1.1, 6.2.1.17). Catalysed by acetyl-CoA synthetase: ACSS1, ACSS2; propionyl-CoA synthetase: ACSS3.
  Thiamin diphosphate + 2-Oxobutanoate => 2-(alpha-Hydroxypropyl)thiamine diphosphate. 2-Oxobutanoate + Thiamin diphosphate <=> 2-(alpha-Hydroxypropyl)thiamine diphosphate + CO2 (R10996, EC 1.2.4.4). Catalysed by 2-oxoisovalerate dehydrogenase E1 component subunit alpha: BCKDHA (137848824); 2-oxoisovalerate dehydrogenase E1 component subunit beta: BCKDHB (137854545).
  2-(alpha-Hydroxypropyl)thiamine diphosphate + Enzyme N6-(lipoyl)lysine <=> Enzyme N6-(S-propyldihydrolipoyl)lysine + Thiamin diphosphate (R10997, EC 1.2.4.4). Catalysed by 2-oxoisovalerate dehydrogenase E1 component subunit alpha: BCKDHA; 2-oxoisovalerate dehydrogenase E1 component subunit beta: BCKDHB.
  Enzyme N6-(S-propyldihydrolipoyl)lysine => Enzyme N6-(dihydrolipoyl)lysine + Propanoyl-CoA. Propanoyl-CoA + Enzyme N6-(dihydrolipoyl)lysine <=> CoA + Enzyme N6-(S-propyldihydrolipoyl)lysine (R10998, EC 2.3.1.168). Catalysed by 2-oxoisovalerate dehydrogenase E2 component (dihydrolipoyl transacylase): DBT (137860343).
  Enzyme N6-(dihydrolipoyl)lysine => Enzyme N6-(lipoyl)lysine. Enzyme N6-(dihydrolipoyl)lysine + NAD+ <=> Enzyme N6-(lipoyl)lysine + NADH + H+ (R07618, EC 1.8.1.4). Catalysed by dihydrolipoyl dehydrogenase: DLD (137849785).
  beta-Alanine <=> 3-Oxopropanoate. beta-Alanine + 2-Oxoglutarate <=> 3-Oxopropanoate + L-Glutamate (R00908, EC 2.6.1.19). Catalysed by 4-aminobutyrate aminotransferase / (S)-3-amino-2-methylpropionate transaminase: ABAT (137864949).
  Acetyl-CoA => Malonyl-CoA. ATP + Acetyl-CoA + HCO3- <=> ADP + Orthophosphate + Malonyl-CoA (R00742, EC 6.4.1.2). Catalysed by acetyl-CoA carboxylase / biotin carboxylase 2: ACACB (137841112); acetyl-CoA carboxylase / biotin carboxylase 1: ACACA (137842193).
  Malonyl-CoA => Acetyl-CoA. Malonyl-CoA <=> Acetyl-CoA + CO2 (R00233, EC 4.1.1.9). Catalysed by malonyl-CoA decarboxylase: MLYCD (137861822).
  (S)-Methylmalonyl-CoA => Propanoyl-CoA. (S)-Methylmalonyl-CoA <=> Propanoyl-CoA + CO2 (R00923, EC 4.1.1.-). Catalysed by ethylmalonyl-CoA/methylmalonyl-CoA decarboxylase: ECHDC1 (137854272).
  (S)-Methylmalonate semialdehyde => Propanoyl-CoA. (S)-Methylmalonate semialdehyde + CoA + NAD+ <=> Propanoyl-CoA + CO2 + NADH + H+ (R00935, EC 1.2.1.27). Catalysed by malonate-semialdehyde dehydrogenase (acetylating) / methylmalonate-semialdehyde dehydrogenase: ALDH6A1.
  Succinate <=> Succinyl-CoA. GTP + Succinate + CoA <=> GDP + Orthophosphate + Succinyl-CoA (R00432, EC 6.2.1.4). Catalysed by succinyl-CoA synthetase alpha subunit: SUCLG1 (137855446); succinyl-CoA synthetase beta subunit: SUCLA2 (137852741), SUCLG2 (137862311).
  2-Hydroxybutanoic acid <=> 2-Oxobutanoate. 2-Hydroxybutanoic acid + NAD+ <=> 2-Oxobutanoate + NADH + H+ (R01000, EC 1.1.1.27). Catalysed by L-lactate dehydrogenase: LDHB (137842035), 137857262.

This pathway is Propanoate metabolism - Anas acuta (northern pintail).
KEGG pathway aacu00640
Class: Metabolism > Carbohydrate metabolism
